Organism: Lonicera japonica
Source: MapMan bin assignment (PLAZA 5.0)

Genes assigned to this bin (3):
- Lj9A645G78
- Lj9A645G79
- Lj9C645T11

MapMan bin: Cell cycle organisation > mitosis and meiosis > meiotic recombination > meiotic crossover > class II interference-insensitive crossover pathway > MUS81-dependent pathway > MUS81-EME1 Holliday junction cleavage heterodimer > component MUS81
Identifier: 13.3.5.5.2.1.1.1
Parent bin: Cell cycle organisation > mitosis and meiosis > meiotic recombination > meiotic crossover > class II interference-insensitive crossover pathway > MUS81-dependent pathway > MUS81-EME1 Holliday junction cleavage heterodimer
